Organism: Neomesorhizobium albiziae. Proteins placed by automatic annotation (unreviewed entries).

Sub-pathway: L-cysteine from L-serine
Step 1 of 2: serine O-acetyltransferase (EC 2.3.1.30). Genes: SAMN04488498_105326 (A0A1I3Z2A5)
  L-serine + acetyl-CoA = O-acetyl-L-serine + CoA [RHEA:24560]

Pathway: L-cysteine biosynthesis (amino-acid biosynthesis) in Neomesorhizobium albiziae.
